A KEGG organism pathway
Organism: Terrabacter sp. C0L_2 (Prokaryotes > Bacteria > Actinomycetota > Terrabacter)
Projected from a reference pathway through KEGG orthologs, so not all of it need apply to this organism.

Interactions and regulation (reference wiring, genes placed by orthology)
  Key: -> activation, -| inhibition, => induced expression, =| repressed expression, --- binding, -+- dissociation, ..> indirect effect, -/- lost interaction, ... state change.
  Sulfate/Thiosulfate is linked to the complex of U5C87_08200 [cysA] + cysW + cysT (relation type not given)
  Orthophosphate is linked to the complex of pstB + pstA + pstC + pstS (relation type not given)
  Lipopolysaccharide is linked to the complex of U5C87_11515 [wzt] + U5C87_11510 [wzm] (relation type not given)
  Spermidine/Putrescine is linked to the complex of U5C87_18860 [potA] + U5C87_18855 [potB] + U5C87_18850 [potC] + U5C87_18865 [potD] (relation type not given)
  Fe3+ is linked to the complex of U5C87_21960 [afuC] + U5C87_21965 [afuB] + U5C87_21970 [afuA] (relation type not given)
  Molybdate is linked to the complex of U5C87_22295 [modC] + U5C87_22290 [modB] + modA (relation type not given)
  L-Cystine is linked to the complex of U5C87_10210 [tcyC] + U5C87_10205 [tcyB] + U5C87_10200 [tcyA] (relation type not given)
  L-Glutamate is linked to the complex of U5C87_17935 [gluA] + U5C87_17950 [gluD] + U5C87_17945 [gluC] + U5C87_17940 [gluB] (relation type not given)
  Maltose/Maltodextrin is linked to the complex of ugpC/U5C87_03675 [msmX] + U5C87_00175 [malF] + U5C87_00180 [malE] (relation type not given)
  Betaine/Choline/L-Proline is linked to the complex of U5C87_07300 [opuA] + U5C87_07305 [opuBD]/U5C87_07310 [opuBD] + U5C87_07315 [opuC] (relation type not given)
  Galactose oligosaccharide/Cyclomaltodextrin/Maltodextrin is linked to the complex of ugpC/U5C87_03675 [msmX] + U5C87_00170 [ganQ] (relation type not given)
  L-Valine/L-Leucine/L-Isoleucine is linked to the complex of U5C87_13770 [livF]/U5C87_16225 [livF]/U5C87_19630 [livF] + U5C87_13765 [livG]/U5C87_16230 [livG]/U5C87_19635 [livG] + U5C87_13760 [livM]/U5C87_16215 [livM]/U5C87_19615 [livM] + U5C87_13755 [livH]/U5C87_16220 [livH]/U5C87_19620 [livH] + U5C87_13750 [livK]/U5C87_16235 [livK]/U5C87_19625 [livK] (relation type not given)
  Melibiose/Raffinose/Isomaltotriose is linked to the complex of ugpC/U5C87_03675 [msmX] + U5C87_00970 [msmG] + U5C87_00965 [msmF] + U5C87_00960 [msmE] (relation type not given)
  Mannitol/D-Sorbitol is linked to the complex of ugpC/U5C87_03675 [msmX] + U5C87_07480 [smoG] + U5C87_07485 [smoF] + U5C87_07490 [smoE] (relation type not given)
  Sucrose/Maltose/alpha,alpha-Trehalose is linked to the complex of U5C87_21075 [aglE] + ugpC/U5C87_03675 [msmX] + U5C87_21085 [aglG] + U5C87_21080 [aglF] (relation type not given)
  Cellobiose is linked to the complex of ugpC/U5C87_03675 [msmX] + U5C87_04300 [cebG] + U5C87_04295 [cebF] + U5C87_04290 [cebE] (relation type not given)
  alpha-1,5-L-Arabinobiose/alpha-1,5-L-Arabinotriose/alpha-1,5-L-Arabinotetraose is linked to ugpC/U5C87_03675 [msmX] (relation type not given)
  Chitobiose is linked to the complex of U5C87_04235 [dasC] + U5C87_04240 [dasB] + U5C87_04245 [dasA] + ugpC/U5C87_03675 [msmX] (relation type not given)
  Phospholipid is linked to the complex of U5C87_21505 [mlaF] + U5C87_21495 [mlaE]/U5C87_21500 [mlaE] + U5C87_21465 [mlaD] group (U5C87_21465 [mlaD], U5C87_21470 [mlaD], U5C87_21475 [mlaD], U5C87_21480 [mlaD], U5C87_21485 [mlaD], U5C87_21490 [mlaD]) (relation type not given)
  Coelichelin/Fe-enterobactin is linked to the complex of U5C87_12020 [fepD] + U5C87_12025 [fepG] (relation type not given)
  D-Glucose/D-Mannose is linked to ugpC/U5C87_03675 [msmX] (relation type not given)
  Adenosine/Inosine/Uridine is linked to the complex of U5C87_11155 [bmpA] + U5C87_11165 [nupC] + U5C87_11170 [nupA] + U5C87_11160 [nupB] (relation type not given)
  Zinc cation is linked to the complex of U5C87_18025 [znuC] + U5C87_18030 [znuB] + U5C87_18020 [znuA] (relation type not given)
  AI-2/D-Ribose/D-Xylose is linked to the complex of U5C87_02995 [rbsA] + U5C87_02990 [rbsC]/U5C87_22515 [rbsC] + U5C87_02985 [rbsB]/U5C87_22530 [rbsB] (relation type not given)
  Biotin is linked to the complex of U5C87_20350 [bioN] + U5C87_20345 [bioM] + U5C87_20340 [bioY] (relation type not given)
  D-Rhamnose is linked to U5C87_22520 [rhaT] (relation type not given)
  Biotin is linked to the complex of U5C87_16725 [ecfT] + U5C87_20340 [bioY] (relation type not given)
  sn-Glycerol 3-phosphate is linked to the complex of U5C87_13825 [ugpC] + U5C87_13815 [ugpE] + U5C87_13810 [ugpA] + U5C87_13820 [ugpB] (relation type not given)

Genes
  U5C87_08215: sulfate ABC transporter substrate-binding protein [K23163]
  cysT (U5C87_08210): sulfate ABC transporter permease subunit CysT [K02046]
  cysW (U5C87_08205): sulfate ABC transporter permease subunit CysW [K02047]
  U5C87_08200: TOBE-like domain-containing protein [K02045; EC 7.3.2.3]
  modA (U5C87_22285): molybdate ABC transporter substrate-binding protein [K02020]
  U5C87_22290: ABC transporter permease [K02018]
  U5C87_22295: ABC transporter ATP-binding protein [K02017; EC 7.3.2.5]
  U5C87_21970: iron ABC transporter substrate-binding protein [K02012]
  U5C87_21965: iron ABC transporter permease [K02011]
  U5C87_21960: ABC transporter ATP-binding protein [K02010; EC 7.2.2.7]
  U5C87_18865: spermidine/putrescine ABC transporter substrate-binding protein [K11069]
  U5C87_18850: ABC transporter permease [K11070]
  U5C87_18855: ABC transporter permease [K11071]
  U5C87_18860: ABC transporter ATP-binding protein [K11072; EC 7.6.2.11]
  U5C87_07315: ABC transporter substrate-binding protein [K05845]
  U5C87_07305: ABC transporter permease [K05846]
  U5C87_07310: ABC transporter permease [K05846]
  U5C87_07300: ATP-binding cassette domain-containing protein [K05847; EC 7.6.2.9]
  U5C87_00180: maltose ABC transporter substrate-binding protein [K10108]
  U5C87_00175: ABC transporter permease subunit [K10109]
  ugpC (U5C87_00185): sn-glycerol-3-phosphate ABC transporter ATP-binding protein UgpC [K10112; EC 7.5.2.-]
  U5C87_03675: ABC transporter ATP-binding protein [K10112; EC 7.5.2.-]
  U5C87_00170: sugar ABC transporter permease [K15772]
  U5C87_00960: extracellular solute-binding protein [K10117]
  U5C87_00965: sugar ABC transporter permease [K10118]
  U5C87_00970: carbohydrate ABC transporter permease [K10119]
  U5C87_07490: extracellular solute-binding protein [K10227]
  U5C87_07485: sugar ABC transporter permease [K10228]
  U5C87_07480: carbohydrate ABC transporter permease [K10229]
  U5C87_21075: ABC transporter substrate-binding protein [K10232]
  U5C87_21080: sugar ABC transporter permease [K10233]
  U5C87_21085: carbohydrate ABC transporter permease [K10234]
  U5C87_04290: extracellular solute-binding protein [K10240]
  U5C87_04295: sugar ABC transporter permease [K10241]
  U5C87_04300: carbohydrate ABC transporter permease [K10242]
  U5C87_04245: extracellular solute-binding protein [K17329]
  U5C87_04240: sugar ABC transporter permease [K17330]
  U5C87_04235: carbohydrate ABC transporter permease [K17331]
  U5C87_18765: sugar-binding protein [K10546]
  mmsB (U5C87_18760): multiple monosaccharide ABC transporter permease [K10547]
  mmsA (U5C87_18755): multiple monosaccharide ABC transporter ATP-binding protein [K10548; EC 7.5.2.-]
  U5C87_21465: MCE family protein [K02067]
  U5C87_21470: MCE family protein [K02067]
  U5C87_21475: MCE family protein [K02067]
  U5C87_21480: MlaD family protein [K02067]
  U5C87_21485: MCE family protein [K02067]
  U5C87_21490: MCE family protein [K02067]
  U5C87_21495: ABC transporter permease [K02066]
  U5C87_21500: ABC transporter permease [K02066]
  U5C87_21505: ABC transporter ATP-binding protein [K02065]
  U5C87_11155: BMP family ABC transporter substrate-binding protein [K07335]
  U5C87_11160: ABC transporter permease [K23535]
  U5C87_11165: ABC transporter permease [K23536]
  U5C87_11170: ABC transporter ATP-binding protein [K23537]
  U5C87_02985: substrate-binding domain-containing protein [K10439]
  U5C87_22530: sugar ABC transporter substrate-binding protein [K10439]
  U5C87_02990: ABC transporter permease [K10440]
  U5C87_22515: ABC transporter permease [K10440]
  U5C87_02995: sugar ABC transporter ATP-binding protein [K10441; EC 7.5.2.7]
  U5C87_22520: sugar ABC transporter ATP-binding protein [K10562; EC 7.5.2.-]
  U5C87_13820: ABC transporter substrate-binding protein [K05813]
  U5C87_13810: sugar ABC transporter permease [K05814]
  U5C87_13815: carbohydrate ABC transporter permease [K05815]
  U5C87_13825: ATP-binding cassette domain-containing protein [K05816; EC 7.6.2.10]
  pstS (U5C87_00380): phosphate ABC transporter substrate-binding protein PstS [K02040]
  pstC (U5C87_00385): phosphate ABC transporter permease subunit PstC [K02037]
  pstA (U5C87_00390): phosphate ABC transporter permease PstA [K02038]
  pstB (U5C87_00395): phosphate ABC transporter ATP-binding protein PstB [K02036; EC 7.3.2.1]
  U5C87_17940: glutamate ABC transporter substrate-binding protein [K10005]
  U5C87_17945: amino acid ABC transporter permease [K10006]
  U5C87_17950: amino acid ABC transporter permease [K10007]
  U5C87_17935: amino acid ABC transporter ATP-binding protein [K10008; EC 7.4.2.1]
  U5C87_10200: amino acid ABC transporter substrate-binding protein [K02424]
  U5C87_10205: amino acid ABC transporter permease [K10009]
  U5C87_10210: amino acid ABC transporter ATP-binding protein [K10010; EC 7.4.2.1]
  U5C87_13750: branched-chain amino acid ABC transporter substrate-binding protein [K01999]
  U5C87_16235: substrate-binding domain-containing protein [K01999]
  U5C87_19625: ABC transporter substrate-binding protein [K01999]
  U5C87_13755: branched-chain amino acid ABC transporter permease [K01997]
  U5C87_16220: branched-chain amino acid ABC transporter permease [K01997]
  U5C87_19620: branched-chain amino acid ABC transporter permease [K01997]
  U5C87_13760: branched-chain amino acid ABC transporter permease [K01998]
  U5C87_16215: branched-chain amino acid ABC transporter permease [K01998]
  U5C87_19615: branched-chain amino acid ABC transporter permease [K01998]
  U5C87_13765: ABC transporter ATP-binding protein [K01995]
  U5C87_16230: ABC transporter ATP-binding protein [K01995]
  U5C87_19635: ABC transporter ATP-binding protein [K01995]
  U5C87_13770: ABC transporter ATP-binding protein [K01996]
  U5C87_16225: ABC transporter ATP-binding protein [K01996]
  U5C87_19630: ABC transporter ATP-binding protein [K01996]
  U5C87_12020: iron ABC transporter permease [K23186]
  U5C87_12025: iron ABC transporter permease [K23187]
  U5C87_18020: metal ABC transporter substrate-binding protein [K09815]
  U5C87_18030: metal ABC transporter permease [K09816]
  U5C87_18025: metal ABC transporter ATP-binding protein [K09817; EC 7.2.2.20]
  U5C87_20340: biotin transporter BioY [K03523]
  U5C87_20350: energy-coupling factor transporter transmembrane protein EcfT [K16783]
  U5C87_20345: ABC transporter ATP-binding protein [K16784; EC 7.6.2.-]
  U5C87_16725: energy-coupling factor transporter transmembrane component T [K16785]
  U5C87_11510: ABC transporter permease [K09690]
  U5C87_11515: ABC transporter ATP-binding protein [K09691; EC 7.5.2.14]
  ftsX (U5C87_11720): permease-like cell division protein FtsX [K09811]
  ftsE (U5C87_11715): cell division ATP-binding protein FtsE [K09812]
  U5C87_08250: ABC transporter ATP-binding protein [K18887]
  U5C87_08255: ABC transporter ATP-binding protein [K18888]
  cydC (U5C87_06930): thiol reductant ABC exporter subunit CydC [K16012]
  cydD (U5C87_06935): thiol reductant ABC exporter subunit CydD [K16013]

This pathway is ABC transporters - Terrabacter sp. C0L_2.
KEGG pathway ted02010
Class: Environmental Information Processing > Membrane transport
